Cell Envelope Biosynthesis in Apibacter mensalis R 53146
Subsystem of EMBL GEMs Apibacter mensalis R 53146, a genome-scale metabolic model of Apibacter mensalis R 53146. It holds 118 reactions and 29 genes.
The model file names no subsystems; reactions are grouped by the subsystem or pathway that their identifiers have in BiGG, VMH, KEGG or MetaCyc, so a group may be only a fragment of its pathway.

- Acetoacetyl-ACP + H+ + Nicotinamide adenine dinucleotide phosphate - reduced ⇌ (3R)-3-Hydroxyacyl-[acyl-carrier protein] + Nicotinamide adenine dinucleotide phosphate in the cytosol. 3-oxoacyl-[acyl-carrier-protein] reductase (n-C4:0) (EC 1.1.1.100), encoded by WP_055425230.1 or WP_055425522.1.
- (3R)-3-Hydroxyacyl-[acyl-carrier protein] → But-2-enoyl-[acyl-carrier protein] + H2O in the cytosol. 3-hydroxyacyl-[acyl-carrier-protein] dehydratase (n-C4:0) (EC 4.2.1.58), no gene assigned.
- But-2-enoyl-[acyl-carrier protein] + H+ + Nicotinamide adenine dinucleotide - reduced → Butyryl-ACP (n-C4:0ACP) + Nicotinamide adenine dinucleotide in the cytosol. Enoyl-[acyl-carrier-protein] reductase (NADH) (n-C4:0) (EC 2.3.1.-), encoded by WP_055424479.1.
- Butyryl-ACP (n-C4:0ACP) + H+ + Malonyl-[acyl-carrier protein] → 3-Oxohexanoyl-[acyl-carrier protein] + Acyl carrier protein + CO2 in the cytosol. 3-oxoacyl-[acyl-carrier-protein] synthase (n-C6:0) (EC 2.3.1.86), encoded by WP_055424988.1 or WP_055425439.1.
- 3-Oxohexanoyl-[acyl-carrier protein] + H+ + Nicotinamide adenine dinucleotide phosphate - reduced ⇌ (R)-3-Hydroxyhexanoyl-[acyl-carrier protein] + Nicotinamide adenine dinucleotide phosphate in the cytosol. 3-oxoacyl-[acyl-carrier-protein] reductase (n-C6:0) (EC 2.3.1.86), encoded by WP_055425230.1 or WP_055425522.1.
- (R)-3-Hydroxyhexanoyl-[acyl-carrier protein] → H2O + Trans-Hex-2-enoyl-[acyl-carrier protein] in the cytosol. 3-hydroxyacyl-[acyl-carrier-protein] dehydratase (n-C6:0) (EC 4.2.1.59), no gene assigned.
- H+ + Nicotinamide adenine dinucleotide - reduced + Trans-Hex-2-enoyl-[acyl-carrier protein] → Hexanoyl-ACP (n-C6:0ACP) + Nicotinamide adenine dinucleotide in the cytosol. Enoyl-[acyl-carrier-protein] reductase (NADH) (n-C6:0) (EC 2.3.1.-), encoded by WP_055424479.1.
- H+ + Hexanoyl-ACP (n-C6:0ACP) + Malonyl-[acyl-carrier protein] → 3-Oxooctanoyl-[acyl-carrier protein] + Acyl carrier protein + CO2 in the cytosol. 3-oxoacyl-[acyl-carrier-protein] synthase (n-C8:0) (EC 2.3.1.86), encoded by WP_055424988.1 or WP_055425439.1.
- 3-Oxooctanoyl-[acyl-carrier protein] + H+ + Nicotinamide adenine dinucleotide phosphate - reduced ⇌ (R)-3-Hydroxyoctanoyl-[acyl-carrier protein] + Nicotinamide adenine dinucleotide phosphate in the cytosol. 3-oxoacyl-[acyl-carrier-protein] reductase (n-C8:0) (EC 2.3.1.86), encoded by WP_055425230.1 or WP_055425522.1.
- (R)-3-Hydroxyoctanoyl-[acyl-carrier protein] → H2O + Trans-Oct-2-enoyl-[acyl-carrier protein] in the cytosol. 3-hydroxyacyl-[acyl-carrier-protein] dehydratase (n-C8:0) (EC 4.2.1.59), no gene assigned.
- H+ + Nicotinamide adenine dinucleotide - reduced + Trans-Oct-2-enoyl-[acyl-carrier protein] → Nicotinamide adenine dinucleotide + Octanoyl-ACP (n-C8:0ACP) in the cytosol. Enoyl-[acyl-carrier-protein] reductase (NADH) (n-C8:0) (EC 2.3.1.-), encoded by WP_055424479.1.
- H+ + Malonyl-[acyl-carrier protein] + Octanoyl-ACP (n-C8:0ACP) → 3-Oxodecanoyl-[acyl-carrier protein] + Acyl carrier protein + CO2 in the cytosol. 3-oxoacyl-[acyl-carrier-protein] synthase (n-C10:0) (EC 2.3.1.86), encoded by WP_055424988.1 or WP_055425439.1.
- 3-Oxodecanoyl-[acyl-carrier protein] + H+ + Nicotinamide adenine dinucleotide phosphate - reduced ⇌ (R)-3-Hydroxydecanoyl-[acyl-carrier protein] + Nicotinamide adenine dinucleotide phosphate in the cytosol. 3-oxoacyl-[acyl-carrier-protein] reductase (n-C10:0) (EC 2.3.1.86), encoded by WP_055425230.1 or WP_055425522.1.
- (R)-3-Hydroxydecanoyl-[acyl-carrier protein] → H2O + Trans-Dec-2-enoyl-[acyl-carrier protein] in the cytosol. 3-hydroxyacyl-[acyl-carrier-protein] dehydratase (n-C10:0) (EC 4.2.1.59), no gene assigned.
- H+ + Nicotinamide adenine dinucleotide - reduced + Trans-Dec-2-enoyl-[acyl-carrier protein] → Decanoyl-ACP (n-C10:0ACP) + Nicotinamide adenine dinucleotide in the cytosol. Enoyl-[acyl-carrier-protein] reductase (NADH) (n-C10:0) (EC 2.3.1.-), encoded by WP_055424479.1.
- Decanoyl-ACP (n-C10:0ACP) + H+ + Malonyl-[acyl-carrier protein] → 3-Oxododecanoyl-[acyl-carrier protein] + Acyl carrier protein + CO2 in the cytosol. 3-oxoacyl-[acyl-carrier-protein] synthase (n-C12:0) (EC 2.3.1.86), encoded by WP_055424988.1 or WP_055425439.1.
- 3-Oxododecanoyl-[acyl-carrier protein] + H+ + Nicotinamide adenine dinucleotide phosphate - reduced ⇌ (R)-3-Hydroxydodecanoyl-[acyl-carrier protein] + Nicotinamide adenine dinucleotide phosphate in the cytosol. 3-oxoacyl-[acyl-carrier-protein] reductase (n-C12:0) (EC 2.3.1.86), encoded by WP_055425230.1 or WP_055425522.1.
- (R)-3-Hydroxydodecanoyl-[acyl-carrier protein] → H2O + Trans-Dodec-2-enoyl-[acyl-carrier protein] in the cytosol. 3-hydroxyacyl-[acyl-carrier-protein] dehydratase (n-C12:0) (EC 4.2.1.59), no gene assigned.
- H+ + Nicotinamide adenine dinucleotide - reduced + Trans-Dodec-2-enoyl-[acyl-carrier protein] → Dodecanoyl-ACP (n-C12:0ACP) + Nicotinamide adenine dinucleotide in the cytosol. Enoyl-[acyl-carrier-protein] reductase (NADH) (n-C12:0) (EC 2.3.1.-), encoded by WP_055424479.1.
- Dodecanoyl-ACP (n-C12:0ACP) + H+ + Malonyl-[acyl-carrier protein] → 3-Oxotetradecanoyl-[acyl-carrier protein] + Acyl carrier protein + CO2 in the cytosol. 3-oxoacyl-[acyl-carrier-protein] synthase (n-C14:0) (EC 2.3.1.86), encoded by WP_055424988.1 or WP_055425439.1.
- 3-Oxotetradecanoyl-[acyl-carrier protein] + H+ + Nicotinamide adenine dinucleotide phosphate - reduced ⇌ (R)-3-Hydroxytetradecanoyl-[acyl-carrier protein] + Nicotinamide adenine dinucleotide phosphate in the cytosol. 3-oxoacyl-[acyl-carrier-protein] reductase (n-C14:0) (EC 2.3.1.86), encoded by WP_055425230.1 or WP_055425522.1.
- (R)-3-Hydroxytetradecanoyl-[acyl-carrier protein] → H2O + Trans-Tetradec-2-enoyl-[acyl-carrier protein] in the cytosol. 3-hydroxyacyl-[acyl-carrier-protein] dehydratase (n-C14:0) (EC 4.2.1.59), no gene assigned.
- H+ + Nicotinamide adenine dinucleotide - reduced + Trans-Tetradec-2-enoyl-[acyl-carrier protein] → Myristoyl-ACP (n-C14:0ACP) + Nicotinamide adenine dinucleotide in the cytosol. Enoyl-[acyl-carrier-protein] reductase (NADH) (n-C14:0) (EC 2.3.1.-), encoded by WP_055424479.1.
- H+ + Malonyl-[acyl-carrier protein] + Myristoyl-ACP (n-C14:0ACP) → 3-Oxohexadecanoyl-[acyl-carrier protein] + Acyl carrier protein + CO2 in the cytosol. 3-oxoacyl-[acyl-carrier-protein] synthase (n-C16:0) (EC 2.3.1.86), encoded by WP_055424988.1 or WP_055425439.1.
- 3-Oxohexadecanoyl-[acyl-carrier protein] + H+ + Nicotinamide adenine dinucleotide phosphate - reduced ⇌ R-3-hydroxypalmitoyl-[acyl-carrier protein] + Nicotinamide adenine dinucleotide phosphate in the cytosol. 3-oxoacyl-[acyl-carrier-protein] reductase (n-C16:0) (EC 2.3.1.86), encoded by WP_055425230.1 or WP_055425522.1.
- R-3-hydroxypalmitoyl-[acyl-carrier protein] → H2O + Trans-Hexadec-2-enoyl-[acyl-carrier protein] in the cytosol. 3-hydroxyacyl-[acyl-carrier-protein] dehydratase (n-C16:0) (EC 4.2.1.59), no gene assigned.
- H+ + Nicotinamide adenine dinucleotide - reduced + Trans-Hexadec-2-enoyl-[acyl-carrier protein] → Nicotinamide adenine dinucleotide + Palmitoyl-ACP (n-C16:0ACP) in the cytosol. Enoyl-[acyl-carrier-protein] reductase (NADH) (n-C16:0) (EC 1.3.1.9), encoded by WP_055424479.1.
- H+ + Malonyl-[acyl-carrier protein] + Palmitoyl-ACP (n-C16:0ACP) → 3-Oxooctadecanoyl-[acyl-carrier protein] + Acyl carrier protein + CO2 in the cytosol. 3-oxoacyl-[acyl-carrier-protein] synthase (n-C18:0) (EC 2.3.1.41), encoded by WP_055424988.1 or WP_055425439.1.
- 3-Oxooctadecanoyl-[acyl-carrier protein] + H+ + Nicotinamide adenine dinucleotide phosphate - reduced ⇌ (R)-3-Hydroxyoctadecanoyl-[acyl-carrier protein] + Nicotinamide adenine dinucleotide phosphate in the cytosol. 3-oxoacyl-[acyl-carrier-protein] reductase (n-C18:0) (EC 1.1.1.100), encoded by WP_055425230.1 or WP_055425522.1.
- (R)-3-Hydroxyoctadecanoyl-[acyl-carrier protein] → H2O + Trans-octadec-2-enoyl-[acyl-carrier protein] in the cytosol. 3-hydroxyacyl-[acyl-carrier-protein] dehydratase (n-C18:0) (EC 4.2.1.61), no gene assigned.
- H+ + Nicotinamide adenine dinucleotide - reduced + Trans-octadec-2-enoyl-[acyl-carrier protein] → Nicotinamide adenine dinucleotide + Octadecanoyl-ACP (n-C18:0ACP) in the cytosol. Enoyl-[acyl-carrier-protein] reductase (NADH) (n-C18:0) (EC 1.3.1.9), encoded by WP_055424479.1.
- H+ + Nicotinamide adenine dinucleotide phosphate - reduced + Trans-octadec-2-enoyl-[acyl-carrier protein] → Nicotinamide adenine dinucleotide phosphate + Octadecanoyl-ACP (n-C18:0ACP) in the cytosol. Enoyl-[acyl-carrier-protein] reductase (NADPH) (n-C18:0) (EC 1.3.1.10), encoded by WP_055424479.1.
- Acyl carrier protein + ATP + Tetradecanoate (n-C14:0) → AMP + Myristoyl-ACP (n-C14:0ACP) + Diphosphate in the cytosol. Acyl-[acyl-carrier-protein] synthetase (n-C14:0) (EC 6.2.1.20), no gene assigned.
- Acyl carrier protein + ATP + Hexadecanoate (n-C16:0) → AMP + Palmitoyl-ACP (n-C16:0ACP) + Diphosphate in the cytosol. Acyl-[acyl-carrier-protein] synthetase  (n-C16:0) (EC 6.2.1.20), no gene assigned.
- Acyl carrier protein + ATP + Hexadecenoate (n-C16:1) → AMP + Cis-hexadec-9-enoyl-[acyl-carrier protein] (n-C16:1) + Diphosphate in the cytosol. Acyl-[acyl-carrier-protein] synthetase  (n-C16:1), no gene assigned.
- H+ + Cis-hexadec-9-enoyl-[acyl-carrier protein] (n-C16:1) + Malonyl-[acyl-carrier protein] → 3-oxo-cis-vacc-11-enoyl-[acyl-carrier protein] + Acyl carrier protein + CO2 in the cytosol. 3-oxoacyl-[acyl-carrier-protein] synthase (n-C18:1) (EC 2.3.1.179), encoded by WP_055424988.1 or WP_055425439.1.
- 3-oxo-cis-vacc-11-enoyl-[acyl-carrier protein] + H+ + Nicotinamide adenine dinucleotide phosphate - reduced → (R)-3-hydroxy-cis-vacc-11-enoyl-[acyl-carrier protein] + Nicotinamide adenine dinucleotide phosphate in the cytosol. 3-oxoacyl-[acyl-carrier-protein] reductase (n-C18:1) (EC 1.1.1.100), encoded by WP_055425230.1 or WP_055425522.1.
- (R)-3-hydroxy-cis-vacc-11-enoyl-[acyl-carrier protein] → H2O + Trans-3-cis-11-vacceoyl-[acyl-carrier protein] in the cytosol. 3-hydroxyacyl-[acyl-carrier-protein] dehydratase (n-C18:1) (EC 4.2.1.61), no gene assigned.
- H+ + Nicotinamide adenine dinucleotide - reduced + Trans-3-cis-11-vacceoyl-[acyl-carrier protein] → Nicotinamide adenine dinucleotide + Cis-octadec-11-enoyl-[acyl-carrier protein] (n-C18:1) in the cytosol. Enoyl-[acyl-carrier-protein] reductase (NADH) (n-C18:1) (EC 1.3.1.9), encoded by WP_055424479.1.
- H+ + Nicotinamide adenine dinucleotide phosphate - reduced + Trans-3-cis-11-vacceoyl-[acyl-carrier protein] → Nicotinamide adenine dinucleotide phosphate + Cis-octadec-11-enoyl-[acyl-carrier protein] (n-C18:1) in the cytosol. Enoyl-[acyl-carrier-protein] reductase (NADPH) (n-C18:1) (EC 1.3.1.10), encoded by WP_055424479.1.
- Acyl carrier protein + ATP + Octadecanoate (n-C18:0) → AMP + Octadecanoyl-ACP (n-C18:0ACP) + Diphosphate in the cytosol. Acyl-[acyl-carrier-protein] synthetase  (n-C18:0) (EC 6.2.1.20), no gene assigned.
- Acyl carrier protein + ATP + Dodecanoate (n-C12:0) → AMP + Dodecanoyl-ACP (n-C12:0ACP) + Diphosphate in the cytosol. Acyl-[acyl-carrier-protein] synthetase  (n-C12:0) (EC 6.2.1.), no gene assigned.
- Acyl carrier protein + ATP + Decanoate (n-C10:0) → AMP + Decanoyl-ACP (n-C10:0ACP) + Diphosphate in the cytosol. Acyl-[acyl-carrier-protein] synthetase  (n-C10:0) (EC 6.2.1.20), no gene assigned.
- H+ + Nicotinamide adenine dinucleotide phosphate - reduced + Trans-Hexadec-2-enoyl-[acyl-carrier protein] → Nicotinamide adenine dinucleotide phosphate + Palmitoyl-ACP (n-C16:0ACP) in the cytosol. Enoyl-[acyl-carrier-protein] reductase (NADPH) (n-C16:0) (EC 1.3.1.10), encoded by WP_055424479.1.
- H+ + Nicotinamide adenine dinucleotide phosphate - reduced + Trans-Tetradec-2-enoyl-[acyl-carrier protein] → Myristoyl-ACP (n-C14:0ACP) + Nicotinamide adenine dinucleotide phosphate in the cytosol. Enoyl-[acyl-carrier-protein] reductase (NADPH) (n-C14:0) (EC 2.3.1.86), encoded by WP_055424479.1.
- H+ + Nicotinamide adenine dinucleotide phosphate - reduced + Trans-Dodec-2-enoyl-[acyl-carrier protein] → Dodecanoyl-ACP (n-C12:0ACP) + Nicotinamide adenine dinucleotide phosphate in the cytosol. Enoyl-[acyl-carrier-protein] reductase (NADPH) (n-C12:0) (EC 2.3.1.86), encoded by WP_055424479.1.
- H+ + Nicotinamide adenine dinucleotide phosphate - reduced + Trans-Dec-2-enoyl-[acyl-carrier protein] → Decanoyl-ACP (n-C10:0ACP) + Nicotinamide adenine dinucleotide phosphate in the cytosol. Enoyl-[acyl-carrier-protein] reductase (NADPH) (n-C10:0) (EC 2.3.1.86), encoded by WP_055424479.1.
- Trans-Dec-2-enoyl-[acyl-carrier protein] ⇌ Cis-dec-3-enoyl-[acyl-carrier protein] (n-C10:1) in the cytosol. Trans-2-decenoyl-ACP isomerase, no gene assigned.
- Cis-dec-3-enoyl-[acyl-carrier protein] (n-C10:1) + H+ + Malonyl-[acyl-carrier protein] → 3-oxo-cis-dodec-5-enoyl-[acyl-carrier protein] + Acyl carrier protein + CO2 in the cytosol. 3-oxoacyl-[acyl-carrier-protein] synthase (n-C12:1) (EC 2.3.1.41), encoded by WP_055424988.1 or WP_055425439.1.
- 3-oxo-cis-dodec-5-enoyl-[acyl-carrier protein] + H+ + Nicotinamide adenine dinucleotide phosphate - reduced → (R)-3-hydroxy-cis-dodec-5-enoyl-[acyl-carrier protein] + Nicotinamide adenine dinucleotide phosphate in the cytosol. 3-oxoacyl-[acyl-carrier-protein] reductase (n-C12:1) (EC 1.1.1.100), encoded by WP_055425230.1 or WP_055425522.1.
- (R)-3-hydroxy-cis-dodec-5-enoyl-[acyl-carrier protein] → H2O + Trans-3-cis-5-dodecenoyl-[acyl-carrier protein] in the cytosol. 3-hydroxyacyl-[acyl-carrier-protein] dehydratase (n-C12:1) (EC 4.2.1.61), no gene assigned.
- H+ + Nicotinamide adenine dinucleotide - reduced + Trans-3-cis-5-dodecenoyl-[acyl-carrier protein] → Cis-dodec-5-enoyl-[acyl-carrier protein] (n-C12:1) + Nicotinamide adenine dinucleotide in the cytosol. Enoyl-[acyl-carrier-protein] reductase (NADH) (n-C12:1) (EC 1.3.1.9), encoded by WP_055424479.1.
- Cis-dodec-5-enoyl-[acyl-carrier protein] (n-C12:1) + H+ + Malonyl-[acyl-carrier protein] → 3-oxo-cis-myristol-7-eoyl-[acyl-carrier protein] + Acyl carrier protein + CO2 in the cytosol. 3-oxoacyl-[acyl-carrier-protein] synthase (n-C14:1) (EC 2.3.1.41), encoded by WP_055424988.1 or WP_055425439.1.
- 3-oxo-cis-myristol-7-eoyl-[acyl-carrier protein] + H+ + Nicotinamide adenine dinucleotide phosphate - reduced → (R)-3-hydroxy-cis-myristol-7-eoyl-[acyl-carrier protein] + Nicotinamide adenine dinucleotide phosphate in the cytosol. 3-oxoacyl-[acyl-carrier-protein] reductase (n-C14:1) (EC 1.1.1.100), encoded by WP_055425230.1 or WP_055425522.1.
- (R)-3-hydroxy-cis-myristol-7-eoyl-[acyl-carrier protein] → H2O + Trans-3-cis-7-myristoleoyl-[acyl-carrier protein] in the cytosol. 3-hydroxyacyl-[acyl-carrier-protein] dehydratase (n-C14:1) (EC 4.2.1.61), no gene assigned.
- H+ + Nicotinamide adenine dinucleotide - reduced + Trans-3-cis-7-myristoleoyl-[acyl-carrier protein] → Nicotinamide adenine dinucleotide + Cis-tetradec-7-enoyl-[acyl-carrier protein] (n-C14:1) in the cytosol. Enoyl-[acyl-carrier-protein] reductase (NADH) (n-C14:1) (EC 1.3.1.9), encoded by WP_055424479.1.
- H+ + Malonyl-[acyl-carrier protein] + Cis-tetradec-7-enoyl-[acyl-carrier protein] (n-C14:1) → 3-oxo-cis-palm-9-eoyl-[acyl-carrier protein] + Acyl carrier protein + CO2 in the cytosol. 3-oxoacyl-[acyl-carrier-protein] synthase (n-C16:1) (EC 2.3.1.41), encoded by WP_055424988.1 or WP_055425439.1.
- 3-oxo-cis-palm-9-eoyl-[acyl-carrier protein] + H+ + Nicotinamide adenine dinucleotide phosphate - reduced → (R)-3-hydroxy-cis-palm-9-eoyl-[acyl-carrier protein] + Nicotinamide adenine dinucleotide phosphate in the cytosol. 3-oxoacyl-[acyl-carrier-protein] reductase (n-C16:1) (EC 1.1.1.100), encoded by WP_055425230.1 or WP_055425522.1.
- (R)-3-hydroxy-cis-palm-9-eoyl-[acyl-carrier protein] → H2O + Trans-3-cis-9-palmitoleoyl-[acyl-carrier protein] in the cytosol. 3-hydroxyacyl-[acyl-carrier-protein] dehydratase (n-C16:1) (EC 4.2.1.61), no gene assigned.
- H+ + Nicotinamide adenine dinucleotide - reduced + Trans-3-cis-9-palmitoleoyl-[acyl-carrier protein] → Cis-hexadec-9-enoyl-[acyl-carrier protein] (n-C16:1) + Nicotinamide adenine dinucleotide in the cytosol. Enoyl-[acyl-carrier-protein] reductase (NADH) (n-C16:1) (EC 1.3.1.9), encoded by WP_055424479.1.
- H+ + Nicotinamide adenine dinucleotide phosphate - reduced + Trans-3-cis-9-palmitoleoyl-[acyl-carrier protein] → Cis-hexadec-9-enoyl-[acyl-carrier protein] (n-C16:1) + Nicotinamide adenine dinucleotide phosphate in the cytosol. Enoyl-[acyl-carrier-protein] reductase (NADPH) (n-C16:1) (EC 1.3.1.10), encoded by WP_055424479.1.
- H+ + Nicotinamide adenine dinucleotide phosphate - reduced + Trans-3-cis-7-myristoleoyl-[acyl-carrier protein] → Nicotinamide adenine dinucleotide phosphate + Cis-tetradec-7-enoyl-[acyl-carrier protein] (n-C14:1) in the cytosol. Enoyl-[acyl-carrier-protein] reductase (NADPH) (n-C14:1) (EC 1.3.1.10), encoded by WP_055424479.1.
- H+ + Nicotinamide adenine dinucleotide phosphate - reduced + Trans-3-cis-5-dodecenoyl-[acyl-carrier protein] → Cis-dodec-5-enoyl-[acyl-carrier protein] (n-C12:1) + Nicotinamide adenine dinucleotide phosphate in the cytosol. Enoyl-[acyl-carrier-protein] reductase (NADPH) (n-C12:1) (EC 1.3.1.10), encoded by WP_055424479.1.
- H+ + Nicotinamide adenine dinucleotide phosphate - reduced + Trans-Oct-2-enoyl-[acyl-carrier protein] → Nicotinamide adenine dinucleotide phosphate + Octanoyl-ACP (n-C8:0ACP) in the cytosol. Enoyl-[acyl-carrier-protein] reductase (NADPH) (n-C8:0) (EC 2.3.1.86), encoded by WP_055424479.1.
- H+ + Nicotinamide adenine dinucleotide phosphate - reduced + Trans-Hex-2-enoyl-[acyl-carrier protein] → Hexanoyl-ACP (n-C6:0ACP) + Nicotinamide adenine dinucleotide phosphate in the cytosol. Enoyl-[acyl-carrier-protein] reductase (NADPH) (n-C6:0) (EC 2.3.1.86), encoded by WP_055424479.1.
- But-2-enoyl-[acyl-carrier protein] + H+ + Nicotinamide adenine dinucleotide phosphate - reduced → Butyryl-ACP (n-C4:0ACP) + Nicotinamide adenine dinucleotide phosphate in the cytosol. Enoyl-[acyl-carrier-protein] reductase (NADPH) (n-C4:0) (EC 2.3.1.86), encoded by WP_055424479.1.
- 2 D-Alanine + ATP ⇌ ADP + D-Alanyl-D-alanine + H+ + Phosphate in the cytosol. D-alanine-D-alanine ligase (reversible) (EC 6.3.2.4), encoded by WP_055425984.1.
- D-Alanyl-D-alanine + ATP + UDP-N-acetylmuramoyl-L-alanyl-D-gamma-glutamyl-meso-2,6-diaminopimelate → ADP + H+ + Phosphate + UDP-N-acetylmuramoyl-L-alanyl-D-glutamyl-meso-2,6-diaminopimeloyl-D-alanyl-D-alanine in the cytosol. UDP-N-acetylmuramoyl-L-alanyl-D-glutamyl-meso-2,6-diaminopimeloyl-D-alanyl-D-alanine synthetase (EC 6.3.2.10), encoded by WP_055424497.1.
- Undecaprenyl phosphate + UDP-N-acetylmuramoyl-L-alanyl-D-glutamyl-meso-2,6-diaminopimeloyl-D-alanyl-D-alanine → Undecaprenyl-diphospho-N-acetylmuramoyl-L-alanyl-D-glutamyl-meso-2,6-diaminopimeloyl-D-alanyl-D-alanine + UMP in the cytosol. Phospho-N-acetylmuramoyl-pentapeptide-transferase (meso-2,6-diaminopimelate) (EC 2.7.8.13), encoded by WP_055424959.1.
- UDP-N-acetyl-D-glucosamine + Undecaprenyl-diphospho-N-acetylmuramoyl-L-alanyl-D-glutamyl-meso-2,6-diaminopimeloyl-D-alanyl-D-alanine → H+ + Undecaprenyl-diphospho-N-acetylmuramoyl-(N-acetylglucosamine)-L-ala-D-glu-meso-2,6-diaminopimeloyl-D-ala-D-ala + UDP in the cytosol. UDP-N-acetylglucosamine-N-acetylmuramyl-(pentapeptide)pyrophosphoryl-undecaprenol N-acetylglucosamine transferase (EC 2.4.1.227), encoded by WP_055424962.1.
- ATP [cytosol] + Coenzyme A [cytosol] + Decanoate (n-C10:0) [periplasm] + H+ [periplasm] → AMP [cytosol] + Decanoyl-CoA (n-C10:0CoA) [cytosol] + H+ [cytosol] + Diphosphate [cytosol]. Fatty-acid-CoA ligase (decanoate transport via vectoral Co-A coupling), encoded by WP_055425753.1.
- Decanoyl-CoA (n-C10:0CoA) + H2O → Coenzyme A + Decanoate (n-C10:0) + H+ in the cytosol. Fatty-acid-CoA thioesterase (decanoate) (EC 3.1.2.2), no gene assigned.
- ATP [cytosol] + Coenzyme A [cytosol] + Dodecanoate (n-C12:0) [periplasm] + H+ [periplasm] → AMP [cytosol] + Dodecanoyl-CoA (n-C12:0CoA) [cytosol] + H+ [cytosol] + Diphosphate [cytosol]. Fatty-acid-CoA ligase (dodecanoate transport via vectoral Co-A coupling), encoded by WP_055425753.1.
- Dodecanoyl-CoA (n-C12:0CoA) + H2O → Coenzyme A + Dodecanoate (n-C12:0) + H+ in the cytosol. Fatty-acid-CoA thioesterase (dodecanoate) (EC 3.1.2.2), no gene assigned.
- ATP [cytosol] + Coenzyme A [cytosol] + H+ [periplasm] + Tetradecanoate (n-C14:0) [periplasm] → AMP [cytosol] + H+ [cytosol] + Diphosphate [cytosol] + Tetradecanoyl-CoA (n-C14:0CoA) [cytosol]. Fatty-acid-CoA ligase (tetradecanoate transport via vectoral Co-A coupling), encoded by WP_055425753.1.
- H2O + Tetradecanoyl-CoA (n-C14:0CoA) → Coenzyme A + H+ + Tetradecanoate (n-C14:0) in the cytosol. Fatty-acid-CoA thioesterase (tetradecanoate) (EC 3.1.2.2), no gene assigned.
- ATP [cytosol] + Coenzyme A [cytosol] + H+ [periplasm] + Tetradecenoate (n-C14:1) [periplasm] → AMP [cytosol] + H+ [cytosol] + Diphosphate [cytosol] + Tetradecenoyl-CoA (n-C14:1CoA) [cytosol]. Fatty-acid-CoA ligase (tetradecenoate transport via vectoral Co-A coupling), encoded by WP_055425753.1.
- H2O + Tetradecenoyl-CoA (n-C14:1CoA) → Coenzyme A + H+ + Tetradecenoate (n-C14:1) in the cytosol. Fatty-acid-CoA thioesterase (tetradecenoate), no gene assigned.
- ATP [cytosol] + Coenzyme A [cytosol] + H+ [periplasm] + Hexadecanoate (n-C16:0) [periplasm] → AMP [cytosol] + H+ [cytosol] + Palmitoyl-CoA (n-C16:0CoA) [cytosol] + Diphosphate [cytosol]. Fatty-acid-CoA ligase (hexadecanoate transport via vectoral Co-A coupling), encoded by WP_055425753.1.
- H2O + Palmitoyl-CoA (n-C16:0CoA) → Coenzyme A + H+ + Hexadecanoate (n-C16:0) in the cytosol. Fatty-acid-CoA thioesterase (hexadecanoate) (EC 3.1.2.22), no gene assigned.
- ATP [cytosol] + Coenzyme A [cytosol] + H+ [periplasm] + Hexadecenoate (n-C16:1) [periplasm] → AMP [cytosol] + H+ [cytosol] + Hexadecenoyl-CoA (n-C16:1CoA) [cytosol] + Diphosphate [cytosol]. Fatty-acid-CoA ligase (hexadecenoate transport via vectoral Co-A coupling), encoded by WP_055425753.1.
- H2O + Hexadecenoyl-CoA (n-C16:1CoA) → Coenzyme A + H+ + Hexadecenoate (n-C16:1) in the cytosol. Fatty-acid-CoA thioesterase (hexadecenoate), no gene assigned.
- ATP [cytosol] + Coenzyme A [cytosol] + H+ [periplasm] + Octadecanoate (n-C18:0) [periplasm] → AMP [cytosol] + H+ [cytosol] + Diphosphate [cytosol] + Stearoyl-CoA (n-C18:0CoA) [cytosol]. Fatty-acid-CoA ligase (octadecanoate transport via vectoral Co-A coupling), encoded by WP_055425753.1.
- H2O + Stearoyl-CoA (n-C18:0CoA) → Coenzyme A + H+ + Octadecanoate (n-C18:0) in the cytosol. Fatty-acid-CoA thioesterase (octadecanoate) (EC 3.1.2.2), no gene assigned.
- ATP [cytosol] + Coenzyme A [cytosol] + H+ [periplasm] + Octadecenoate (n-C18:1) [periplasm] → AMP [cytosol] + H+ [cytosol] + Octadecenoyl-CoA (n-C18:1CoA) [cytosol] + Diphosphate [cytosol]. Fatty-acid-CoA ligase (octadecenoate transport via vectoral Co-A coupling), encoded by WP_055425753.1.
- H2O + Octadecenoyl-CoA (n-C18:1CoA) → Coenzyme A + H+ + Octadecenoate (n-C18:1) in the cytosol. Fatty-acid-CoA thioesterase (octadecenoate), no gene assigned.
- ATP [cytosol] + Coenzyme A [cytosol] + H+ [periplasm] + Hexanoate (n-C6:0) [periplasm] → AMP [cytosol] + H+ [cytosol] + Hexanoyl-CoA (n-C6:0CoA) [cytosol] + Diphosphate [cytosol]. Fatty-acid-CoA ligase (hexanoate transport via vectoral Co-A coupling), encoded by WP_055425753.1.
- H2O + Hexanoyl-CoA (n-C6:0CoA) → Coenzyme A + H+ + Hexanoate (n-C6:0) in the cytosol. Fatty-acid-CoA thioesterase (hexanoate), no gene assigned.
- ATP [cytosol] + Coenzyme A [cytosol] + H+ [periplasm] + Octanoate (n-C8:0) [periplasm] → AMP [cytosol] + H+ [cytosol] + Octanoyl-CoA (n-C8:0CoA) [cytosol] + Diphosphate [cytosol]. Fatty-acid-CoA ligase (octanoate transport via vectoral Co-A coupling), encoded by WP_055425753.1.
- H2O + Octanoyl-CoA (n-C8:0CoA) → Coenzyme A + H+ + Octanoate (n-C8:0) in the cytosol. Fatty-acid-CoA thioesterase (octanoate), no gene assigned.
- Acetyl-CoA + D-Glucosamine 1-phosphate → N-Acetyl-D-glucosamine 1-phosphate + Coenzyme A + H+ in the cytosol. Glucosamine-1-phosphate N-acetyltransferase (EC 2.3.1.157), encoded by WP_055425217.1.
- N-Acetyl-D-glucosamine 1-phosphate + H+ + UTP → Diphosphate + UDP-N-acetyl-D-glucosamine in the cytosol. UDP-N-acetylglucosamine diphosphorylase (EC 2.7.7.23), encoded by WP_055425217.1.
- Phosphoenolpyruvate + UDP-N-acetyl-D-glucosamine → Phosphate + UDP-N-acetyl-3-O-(1-carboxyvinyl)-D-glucosamine in the cytosol. UDP-N-acetylglucosamine 1-carboxyvinyltransferase (EC 2.5.1.7), encoded by WP_055426038.1.
- H+ + Nicotinamide adenine dinucleotide phosphate - reduced + UDP-N-acetyl-3-O-(1-carboxyvinyl)-D-glucosamine → Nicotinamide adenine dinucleotide phosphate + UDP-N-acetylmuramate in the cytosol. UDP-N-acetylenolpyruvoylglucosamine reductase (EC 1.3.1.98), encoded by WP_055424733.1.
- L-Alanine + ATP + UDP-N-acetylmuramate → ADP + H+ + Phosphate + UDP-N-acetylmuramoyl-L-alanine in the cytosol. UDP-N-acetylmuramoyl-L-alanine synthetase (EC 6.3.2.8), encoded by WP_055424717.1 or WP_055424963.1.
- ATP + D-Glutamate + UDP-N-acetylmuramoyl-L-alanine → ADP + H+ + Phosphate + UDP-N-acetylmuramoyl-L-alanyl-D-glutamate in the cytosol. UDP-N-acetylmuramoyl-L-alanyl-D-glutamate synthetase (EC 6.3.2.9), encoded by WP_055424960.1.
- Meso-2,6-Diaminoheptanedioate + ATP + UDP-N-acetylmuramoyl-L-alanyl-D-glutamate → ADP + H+ + Phosphate + UDP-N-acetylmuramoyl-L-alanyl-D-gamma-glutamyl-meso-2,6-diaminopimelate in the cytosol. UDP-N-acetylmuramoyl-L-alanyl-D-glutamyl-meso-2,6-diaminopimelate synthetase (EC 6.3.2.13), encoded by WP_055424958.1.
- CTP + D-Glucose 1-phosphate + H+ ⇌ Diphosphate + CDP-glucose in the cytosol. Alpha-D-glucose cytidylyltransferase (EC 2.7.7.33), no gene assigned.
- CDP-glucose → H2O + CDP-4-dehydro-6-deoxy-D-glucose in the cytosol. CDP glucose 4 6 dehydratase (EC 4.2.1.45), no gene assigned.
- H+ + Nicotinamide adenine dinucleotide - reduced + CDP-4-dehydro-6-deoxy-D-glucose → H2O + Nicotinamide adenine dinucleotide + CDP-4-dehydro-3-6-dideoxy-D-glucose in the cytosol. CDP 4 dehydro 6 deoxyglucose reductase, no gene assigned.
- H+ + Nicotinamide adenine dinucleotide - reduced + CDP-4-dehydro-3-6-dideoxy-D-glucose → Nicotinamide adenine dinucleotide + CDP-abequose in the cytosol. CDP abequose synthase, no gene assigned.
- CDP-abequose + Undecaprenyl diphosphate galactose-rhamnose-mannose → CDP + H+ + Undecaprenyl diphosphate galactose-rhamnose-mannose-abequose in the cytosol. Abequosyl transferase, no gene assigned.
- Acetyl-CoA + Undecaprenyl diphosphate galactose-rhamnose-mannose-abequose → Coenzyme A + Undecaprenyl diphosphate galactose-rhamnose-mannose-abequose-acetyl in the cytosol. O-antigen Acetyl-Transferase, no gene assigned.
- DTTP + D-Glucose 1-phosphate + H+ → DTDPglucose + Diphosphate in the cytosol. Glucose-1-phosphate thymidylyltransferase (EC 2.7.7.24), encoded by WP_055425495.1.
- DTDPglucose → DTDP-4-dehydro-6-deoxy-D-glucose + H2O in the cytosol. DTDPglucose 4,6-dehydratase (EC 4.2.1.46), encoded by WP_055425493.1 or WP_055425497.1.
- DTDP-4-dehydro-6-deoxy-D-glucose → DTDP-4-dehydro-6-deoxy-L-mannose in the cytosol. DTDP-4-dehydrorhamnose 3,5-epimerase (EC 5.1.3.13), encoded by WP_055424523.1.
- DTDP-4-dehydro-6-deoxy-L-mannose + H+ + Nicotinamide adenine dinucleotide phosphate - reduced → DTDP-L-rhamnose + Nicotinamide adenine dinucleotide phosphate in the cytosol. DTDP-4-dehydrorhamnose reductase (EC 1.1.1.133), encoded by WP_055424522.1.
- DTDP-L-rhamnose + Undecaprenyl diphosphate galactose → DTDP + H+ + Undecaprenyl diphosphate galactose-rhamnose in the cytosol. Rhamnosyl transferase, no gene assigned.
- GDP-D-mannose + Undecaprenyl diphosphate galactose-rhamnose → GDP + H+ + Undecaprenyl diphosphate galactose-rhamnose-mannose in the cytosol. Mannosyl transferase, no gene assigned.
- D-Glucose 1-phosphate + H+ + UTP → Diphosphate + UDPglucose in the cytosol. UTP-glucose-1-phosphate uridylyltransferase (irreversible) (EC 2.7.7.9), encoded by WP_055425426.1 or WP_055425821.1.
- H2O + 2 Nicotinamide adenine dinucleotide + UDPglucose → 3 H+ + 2 Nicotinamide adenine dinucleotide - reduced + UDP-D-glucuronate in the cytosol. UDPglucose 6-dehydrogenase (EC 1.1.1.22), encoded by WP_055425498.1.
- D-Fructose 6-phosphate + L-Glutamine → D-Glucosamine 6-phosphate + L-Glutamate in the cytosol. Glutamine-fructose-6-phosphate transaminase (EC 2.6.1.16), encoded by WP_055425741.1.
- D-Glucosamine 1-phosphate ⇌ D-Glucosamine 6-phosphate in the cytosol. Phosphoglucosamine mutase (EC 5.4.2.10), no gene assigned.
- D-Glutamate ⇌ L-Glutamate in the cytosol. Glutamate racemase (EC 5.1.1.3), encoded by WP_055426213.1.
- GDP + H+ + D-Mannose 1-phosphate → GDP-D-mannose + Phosphate in the cytosol. Mannose-1-phosphate guanylyltransferase (GDP) (EC 2.7.7.22), encoded by WP_055424593.1.
- H2O + Undecaprenyl diphosphate → H+ + Phosphate + Undecaprenyl phosphate in the cytosol. Undecaprenyl-diphosphatase, encoded by WP_055424934.1.
- 2 H+ + Undecaprenyl phosphate + UDPgalactose → UMP + Undecaprenyl diphosphate galactose in the cytosol. Undecaprenol-phosphate galactosephosphotransferase, no gene assigned.
- H2O + Undecaprenyl diphosphate → H+ + Phosphate + Undecaprenyl phosphate in the extracellular space. Undecaprenyl-diphosphatase (periplasm), encoded by WP_055424934.1.